Aminoacyl-tRNA synthetases in Thermosediminibacter oceani DSM 16646

Genome GCF_000144645.1 (Clostridia); 21 of 26 orthologous groups present.

- AlaS, Alanyl-tRNA synthetase (COG0013; EC 6.1.1.7): TOCE_RS06770 (WP_013276143.1, 880 aa)
- ArgS, Arginyl-tRNA synthetase (COG0018; EC 6.1.1.19): TOCE_RS11025 (WP_013276904.1, 568 aa)
- AspS, Aspartyl-tRNA synthetase (COG0173; EC 6.1.1.12): TOCE_RS06785 (WP_013276146.1, 591 aa)
- CysS, Cysteinyl-tRNA synthetase (COG0215; EC 6.1.1.16): TOCE_RS10650 (WP_013276836.1, 465 aa)
- GatA, Asp-tRNAAsn/Glu-tRNAGln amidotransferase A subunit or related amidase (COG0154; EC 6.3.5.7): TOCE_RS03305 (WP_013275475.1, 482 aa)
- GatB, Asp-tRNAAsn/Glu-tRNAGln amidotransferase B subunit (COG0064): TOCE_RS03310 (WP_013275476.1, 475 aa)
- GatC, Asp-tRNAAsn/Glu-tRNAGln amidotransferase C subunit (COG0721): TOCE_RS03300 (WP_013275474.1, 96 aa)
- GRS1, Glycyl-tRNA synthetase (COG0423; EC 6.1.1.14): TOCE_RS04105 (WP_013275629.1, 460 aa)
- HisS, Histidyl-tRNA synthetase (COG0124; EC 6.1.1.21): TOCE_RS06790 (WP_013276147.1, 423 aa)
- IleS, Isoleucyl-tRNA synthetase (COG0060; EC 6.1.1.5): TOCE_RS08225 (WP_013276402.1, 1045 aa)
- LeuS, Leucyl-tRNA synthetase (COG0495; EC 6.1.1.4): TOCE_RS03850 (WP_013275583.1, 817 aa)
- LysU, Lysyl-tRNA synthetase (class II) (COG1190; EC 6.1.1.6): TOCE_RS00840 (WP_013275006.1, 490 aa)
- MetG, Methionyl-tRNA synthetase (COG0143; EC 6.1.1.10): TOCE_RS00145 (WP_245523128.1, 662 aa)
- PheS, Phenylalanyl-tRNA synthetase alpha subunit (COG0016; EC 6.1.1.20): TOCE_RS07005 (WP_013276184.1, 338 aa)
- PheT, Phenylalanyl-tRNA synthetase beta subunit (COG0072; EC 6.1.1.20): TOCE_RS07000 (WP_013276183.1, 799 aa)
- ProS, Prolyl-tRNA synthetase (COG0442; EC 6.1.1.15): TOCE_RS06220 (WP_013276041.1, 479 aa), TOCE_RS11660 (WP_013276040.1, 489 aa)
- SerS, Seryl-tRNA synthetase (COG0172; EC 6.1.1.11): TOCE_RS00925 (WP_013275017.1, 426 aa)
- TrpS, Tryptophanyl-tRNA synthetase (COG0180; EC 6.1.1.2): TOCE_RS01355 (WP_013275096.1, 342 aa)
- TyrS, Tyrosyl-tRNA synthetase (COG0162; EC 6.1.1.1): TOCE_RS06965 (WP_013276176.1, 400 aa)
- ThrS, Threonyl-tRNA synthetase (COG0441; EC 6.1.1.3): TOCE_RS07045 (WP_013276192.1, 637 aa), TOCE_RS08045 (WP_013276372.1, 551 aa)
- ValS, Valyl-tRNA synthetase (COG0525; EC 6.1.1.9): TOCE_RS03435 (WP_013275502.1, 882 aa)
Not found in this genome: AsnS (COG0017), GlyS (COG0751), GlyQ (COG0752), LysS (COG1384), SepRS (COG2024)
